Pathway: Mismatch repair - Microbulbifer thermotolerans
KEGG pathway mthd03430
Organism: Microbulbifer thermotolerans (Prokaryotes > Bacteria > other Gammaproteobacteria > Microbulbifer)
Projected from a reference pathway through KEGG orthologs, so not all of it need apply to this organism.
Class: Genetic Information Processing > Replication and repair

[Genes]
* A3224_10365: DNA mismatch repair protein MutS [K03555]
* mutL (A3224_01145): DNA mismatch repair protein MutL [K03572]
* A3224_09105: DNA/RNA helicase [K03657; EC 5.6.2.4]
* uvrD (A3224_16060): DNA helicase II [K03657; EC 5.6.2.4]
* A3224_11540: exodeoxyribonuclease I [K01141; EC 3.1.11.1]
* A3224_05980: exodeoxyribonuclease VII large subunit [K03601; EC 3.1.11.6]
* A3224_12520: exodeoxyribonuclease VII small subunit [K03602; EC 3.1.11.6]
* A3224_06275: single-stranded-DNA-specific exonuclease RecJ [K07462; EC 3.1.-.-]
* A3224_02625: single-stranded DNA-binding protein [K03111]
* A3224_10620: DNA polymerase III subunit alpha [K02337; EC 2.7.7.7]
* A3224_00010: DNA polymerase III subunit beta [K02338; EC 2.7.7.7]
* A3224_12150: DNA polymerase III subunit gamma/tau [K02343; EC 2.7.7.7]
* A3224_04645: DNA polymerase III subunit delta [K02340; EC 2.7.7.7]
* A3224_07800: DNA polymerase III subunit delta' [K02341; EC 2.7.7.7]
* A3224_09150: DNA polymerase III subunit epsilon [K02342; EC 2.7.7.7]
* A3224_11210: DNA polymerase III subunit chi [K02339; EC 2.7.7.7]
* ligA (A3224_09405): DNA ligase (NAD(+)) LigA [K01972; EC 6.5.1.2]
* A3224_09690: hypothetical protein [K01972; EC 6.5.1.2]
